Geraniol degradation in Acinetobacter geminorum
Subsystem of 2730922.3 (emmamglass/ProbioticsAndWomensHealth), a genome-scale metabolic model of Acinetobacter geminorum. It holds 9 reactions and 14 genes.
The model file names no subsystems; reactions are grouped by the subsystem or pathway that their identifiers have in BiGG, VMH, KEGG or MetaCyc, so a group may be only a fragment of its pathway.
The model names genes by KEGG entries, such as acw:A0J50_17150. These are probably homologs, not this organism's own genes.

reaction | equation | compartment | EC | gene rule | PMID
3-hydroxy-5-methylhex-4-enoyl-CoA hydro-lyase | (2E)-5-Methylhexa-2,4-dienoyl-CoA + H2O ⇌ 3-Hydroxy-5-methylhex-4-enoyl-CoA | cytosol | 4.2.1.-, 4.2.1.17 | acw:A0J50_17150 or lfa:LFA_0934 or pspg:AK823_06965 or acw:A0J50_02955 or acc:BDGL_003212 or abaz:P795_13000 | -
3-hydroxy-5-methylhex-4-enoyl-CoA:NAD+ oxidoreductase | NAD + 3-Hydroxy-5-methylhex-4-enoyl-CoA ⇌ 5-Methyl-3-oxo-4-hexenoyl-CoA + NADH + H+ | cytosol | 1.1.1.35 | acw:A0J50_02955 or acc:BDGL_003212 | -
3-methylcrotonyl-CoA:acetyl-CoA C-acyltransferase | 5-Methyl-3-oxo-4-hexenoyl-CoA + CoA ⇌ Acetyl-CoA + Dimethylacryloyl-CoA | cytosol | 2.3.1.-, 2.3.1.16 | acc:BDGL_003211 or acd:AOLE_08600 or abk:LX00_10125 | -
7-methyl-3-oxo-6-octenoyl-CoA:acetyl-CoA C-acyltransferase | 7-Methyl-3-oxo-6-octenoyl-CoA + CoA ⇌ 5-Methylhex-4-enoyl-CoA + Acetyl-CoA | cytosol | 2.3.1.-, 2.3.1.16 | acc:BDGL_003211 or acd:AOLE_08600 or abk:LX00_10125 | -
3-(4-Methylpent-3-en-1-yl)-pent-2-enedioyl-CoA hydro-lyase | 3-Hydroxy-3-(4-methylpent-3-en-1-yl)glutaryl-CoA ⇌ Isohexenyl-glutaconyl-CoA + H2O | cytosol | 4.2.1.57 | abm:ABSDF2869 | -
geranoyl-CoA:carbon-dioxide ligase (ADP-forming) | Geranoyl-CoA + ATP + H2CO3 → ADP + Phosphate + H+ + Isohexenyl-glutaconyl-CoA | cytosol | 6.4.1.5 | abaz:P795_2380 or acw:A0J50_02380 | -
rxn07876 | (R)-(+)-Citronellal + H2O + NAD ⇌ Citronellate + NADH + 2 H+ | cytosol | 1.2.1.- | abk:LX00_16145 | -
rxn07885 | (S)-(-)-Citronellal + H2O + NAD ⇌ NADH + 2 H+ + Citronellate | cytosol | 1.2.1.- | abk:LX00_16145 | -
citronellyl-CoA ligase | ATP + CoA + Citronellate → Citronellyl-CoA + PPi + AMP + H+ | cytosol | 6.2.1.- | acc:BDGL_003309 | -

Genes: acw:A0J50_17150, lfa:LFA_0934, pspg:AK823_06965, acw:A0J50_02955, acc:BDGL_003212, abaz:P795_13000, acc:BDGL_003211, acd:AOLE_08600, abk:LX00_10125, abm:ABSDF2869, abaz:P795_2380, acw:A0J50_02380, abk:LX00_16145, acc:BDGL_003309